Vitamin B6 metabolism - Corynebacterium genitalium
KEGG pathway cgp00750
Organism: Corynebacterium genitalium (Prokaryotes > Bacteria > Actinomycetota > Corynebacterium)
Projected from a reference pathway through KEGG orthologs, so not all of it need apply to this organism.
Class: Metabolism > Metabolism of cofactors and vitamins

[Reactions]
2-Oxo-3-hydroxy-4-phosphobutanoate <=> O-Phospho-4-hydroxy-L-threonine. O-Phospho-4-hydroxy-L-threonine + 2-Oxoglutarate <=> 2-Oxo-3-hydroxy-4-phosphobutanoate + L-Glutamate (R05085, EC 2.6.1.52). Catalysed by phosphoserine aminotransferase: serC (KBP53_03355).
D-Ribose 5-phosphate + D-Glyceraldehyde 3-phosphate + L-Glutamine => Pyridoxal phosphate. D-Ribose 5-phosphate + D-Glyceraldehyde 3-phosphate + L-Glutamine <=> Pyridoxal phosphate + L-Glutamate + 3 H2O + Orthophosphate (R10089, EC 4.3.3.6). Catalysed by pyridoxal 5'-phosphate synthase pdxS subunit: pdxS (KBP53_05980).
O-Phospho-4-hydroxy-L-threonine => 4-Hydroxy-L-threonine. O-Phospho-4-hydroxy-L-threonine + H2O <=> 4-Hydroxy-L-threonine + Orthophosphate (R05086, EC 4.2.3.1). Catalysed by threonine synthase: thrC (KBP53_08135).
Pyridoxal => Pyridoxal phosphate. ATP + Pyridoxal <=> ADP + Pyridoxal phosphate (R00174, EC 2.7.1.35). Catalysed by pyridoxine kinase: pdxY (KBP53_08395).
Pyridoxine => Pyridoxine phosphate. ATP + Pyridoxine <=> ADP + Pyridoxine phosphate (R01909, EC 2.7.1.35). Catalysed by pyridoxine kinase: pdxY.
Pyridoxamine => Pyridoxamine phosphate. ATP + Pyridoxamine <=> ADP + Pyridoxamine phosphate (R02493, EC 2.7.1.35). Catalysed by pyridoxine kinase: pdxY.
